Cytoskeleton organisation > nuclear dynamics > nuclear shape determination
Populus trichocarpa, MapMan bin assignment (PLAZA 5.0)

Identifier: 20.4.3
Parent bin: Cytoskeleton organisation > nuclear dynamics
Child terms with annotated genes: Cytoskeleton organisation > nuclear dynamics > nuclear shape determination > lamin-like protein (CRWN) (3); Cytoskeleton organisation > nuclear dynamics > nuclear shape determination > CRWN-interacting protein (KAKU4) (2); Cytoskeleton organisation > nuclear dynamics > nuclear shape determination > regulatory factor (NEAP) (2); Cytoskeleton organisation > nuclear dynamics > nuclear shape determination > regulatory factor (SUN3/4/5) (3)

Cytoskeleton organisation > nuclear dynamics > nuclear shape determination > lamin-like protein (CRWN) (3):
LOC18107408, LOC7485207, LOC7485949

Cytoskeleton organisation > nuclear dynamics > nuclear shape determination > CRWN-interacting protein (KAKU4) (2):
- LOC18100759 (protein KAKU4)
- LOC7476244 (protein KAKU4)

Cytoskeleton organisation > nuclear dynamics > nuclear shape determination > regulatory factor (NEAP) (2):
LOC18098475, LOC7465215

Cytoskeleton organisation > nuclear dynamics > nuclear shape determination > regulatory factor (SUN3/4/5) (3):
LOC18108413 LOC7465325 LOC7467076
